A KEGG organism pathway
Organism: Crocuta crocuta (spotted hyena) (Eukaryotes > Animals > Mammals > Carnivora)
The steps and any description are KEGG's general ones. This genome's genes are matched to them by orthology.
Only part of this genome's gene assignments is listed here.

[Genes]
  144224719: casein kinase II subunit beta [K03115]
  CSNK2B (144228974): casein kinase II subunit beta [K03115]
  POP5 (144233178): ribonuclease P/MRP protein subunit POP5 [K03537; EC 3.1.26.5]
  DROSHA (144224737): ribonuclease III [K03685; EC 3.1.26.3]
  GTPBP4 (144227027): nucleolar GTP-binding protein [K06943]
  RIOK1 (144236431): RIO kinase 1 [K07178; EC 2.7.11.1]
  RIOK2 (144232373): RIO kinase 2 [K07179; EC 2.7.11.1]
  NMD3 (144236869): 60S ribosomal export protein NMD3 [K07562]
  NHP2 (144216895): H/ACA ribonucleoprotein complex subunit 2 [K11129]
  DKC1 (144245232): H/ACA ribonucleoprotein complex subunit 4 [K11131; EC 5.4.99.-]
  NOB1 (144224595): RNA-binding protein NOB1 [K11883]
  XRN1 (144225503): 5'-3' exoribonuclease 1 [K12618; EC 3.1.13.-]
  XRN2 (144220057): 5'-3' exoribonuclease 2 [K12619; EC 3.1.13.-]
  SNU13 (144226547): U4/U6 small nuclear ribonucleoprotein SNU13 [K12845]
  NXT1 (144216213): NTF2-related export protein 1/2 [K14285]
  NXT2 (144239587): NTF2-related export protein 1/2 [K14285]
  XPO1 (144233486): exportin-1 [K14290]
  RPP25 (144218498): ribonucleases P/MRP protein subunit RPP25 [K14525; EC 3.1.26.5]
  RPP25L (144229765): ribonucleases P/MRP protein subunit RPP25 [K14525; EC 3.1.26.5]
  POP7 (144227054): ribonuclease P/MRP protein subunit RPP20 [K14527; EC 3.1.26.5]
  RPP40 (144236416): ribonucleases P/MRP protein subunit RPP40 [K14530; EC 3.1.26.5]
  EFL1 (144240149): ribosome assembly protein 1 [K14536; EC 3.6.5.-]
  GNL2 (144222610): nuclear GTP-binding protein [K14537]
  LSG1 (144223580): large subunit GTPase 1 [K14539; EC 3.6.1.-]
  NOL6 (144229787): U3 small nucleolar RNA-associated protein 22 [K14544]
  RRP7A (144226564): ribosomal RNA-processing protein 7 [K14545]
  WDR43 (144239922): U3 small nucleolar RNA-associated protein 5 [K14546]
  UTP4 (144224584): U3 small nucleolar RNA-associated protein 4 [K14548]
  UTP15 (144228124): U3 small nucleolar RNA-associated protein 15 [K14549]
  WDR75 (144244895): NET1-associated nuclear protein 1 (U3 small nucleolar RNA-associated protein 17) [K14552]
  UTP18 (144242090): U3 small nucleolar RNA-associated protein 18 [K14553]
  WDR36 (144225922): U3 small nucleolar RNA-associated protein 21 [K14554]
  TBL3 (144230355): U3 small nucleolar RNA-associated protein 13 [K14555]
  WDR3 (144234202): U3 small nucleolar RNA-associated protein 12 [K14556]
  MPHOSPH10 (144230193): U3 small nucleolar RNA-associated protein MPP10 [K14559]
  IMP3 (144245093): U3 small nucleolar ribonucleoprotein protein IMP3 [K14560]
  FBLL1 (144226029): rRNA 2'-O-methyltransferase fibrillarin [K14563; EC 2.1.1.-]
  FBL (144239582): rRNA 2'-O-methyltransferase fibrillarin [K14563; EC 2.1.1.-]
  NOP56 (144233946): nucleolar protein 56 [K14564]
  NOP58 (144217861): nucleolar protein 58 [K14565]
  FCF1 (144220500): U3 small nucleolar RNA-associated protein 24 [K14566]
  144239417: U3 small nucleolar RNA-associated protein 24 [K14566]
  UTP14A (144233314): U3 small nucleolar RNA-associated protein 14 [K14567]
  BMS1 (144244678): ribosome biogenesis protein BMS1 [K14569]
  REXO5 (144228630): RNA exonuclease [K14570; EC 3.1.-.-]
  REXO1 (144228719): RNA exonuclease [K14570; EC 3.1.-.-]
  NVL (144244525): ribosome biogenesis ATPase [K14571]
  RBM28 (144237075): nucleolar protein 4 [K14573]
  SBDS (144242858): ribosome maturation protein SDO1 [K14574]
  AFG2A (144237226): ATPase family gene 2 protein homolog A [K14575]
  AK6 (144239510): adenylate kinase [K18532; EC 2.7.4.3]

The pathway described above: Ribosome biogenesis in eukaryotes - Crocuta crocuta (spotted hyena)
KEGG pathway ccru03008
Class: Genetic Information Processing > Translation
